Regulon: LOC105174541 targets
Species: Sesamum indicum
Database: PlantRegMap
Product: transcription factor DIVARICATA
Method: promoter motif matches that lie in conserved elements or pass the FunTFBS conservation filter

Targets with a functional binding site (FunTFBS) (3):
LOC105164777, LOC105163721, LOC105168802

Targets with a motif in a conserved element (36):
LOC105155530, LOC105155653, LOC105155735, LOC105156087, LOC105157966, LOC105159122, LOC105161164, LOC105162700, LOC105163606, LOC105164370, LOC105164585, LOC105165532, LOC105166006, LOC105166522, LOC105167158, LOC105167364, LOC105168151, LOC105171477, LOC105172322, LOC105172325, LOC105173922, LOC105174302, LOC105174456, LOC105176254, LOC105178077,
LOC105178680, LOC105179166, LOC105179168, LOC105179170, LOC105179176, LOC105179177, LOC105179179, LOC105180092, LOC105180176, ndhF, rpl32
